# Protein biosynthesis > ribosome biogenesis > rRNA biosynthesis > ITS1 rRNA removal > pre-rRNA processing endonuclease (NOB1)

Organism: Miscanthus sinensis
Source: MapMan bin assignment (PLAZA 5.0)

Genes assigned to this bin (2):
- Misin08G008400
- Misin07G011600

Identifier: 17.1.1.8.3
Parent bin: Protein biosynthesis > ribosome biogenesis > rRNA biosynthesis > ITS1 rRNA removal
